Cysteine Metabolism in Thalassobaculum salexigens DSM 19539
Subsystem of EMBL GEMs Thalassobaculum salexigens DSM 19539, a genome-scale metabolic model of Thalassobaculum salexigens DSM 19539. It holds 8 reactions and 11 genes.
The model file names no subsystems; reactions are grouped by the subsystem or pathway that their identifiers have in BiGG, VMH, KEGG or MetaCyc, so a group may be only a fragment of its pathway.

reaction | equation | compartment | EC | gene rule | PMID
Alanyl aminopeptidase (cys-gly) | Cys-Gly + H2O => L-Cysteine + Glycine | cytosol | 3.4.13.18 | WP_028793015.1 or WP_038013544.1 or WP_084619155.1 | -
Cysteine synthase  Thiosulfate | O-Acetyl-L-serine + Reduced thioredoxin + Thiosulfate <=> Acetate + L-Cysteine + H+ + Sulfite + Oxidized thioredoxin | cytosol | 2.5.1.47, 2.5.1.49, 4.2.99.8 | - | -
Cysteine Desulfhydrase | L-Cysteine + H2O => Hydrogen sulfide + Ammonium + Pyruvate | cytosol | 4.4.1.8 | WP_028794772.1 | -
Cysteine synthase | O-Acetyl-L-serine + Hydrogen sulfide => Acetate + L-Cysteine + H+ | cytosol | 2.5.1.65 | WP_028793348.1 or WP_028794778.1 | -
3',5'-bisphosphate nucleotidase | H2O + Adenosine 3',5'-bisphosphate => AMP + Phosphate | cytosol | 3.1.3.7 | WP_028794699.1 or WP_038013990.1 | -
Sulfate adenyltransferase | ATP + GTP + H2O + Sulfate => Adenosine 5'-phosphosulfate + GDP + Phosphate + Diphosphate | cytosol | 2.7.7.4 | WP_028795260.1 | -
Serine O-acetyltransferase | Acetyl-CoA + L-Serine <=> O-Acetyl-L-serine + CoA | cytosol | 2.3.1.30 | WP_028795845.1 | -
O-acetyl-L-serine sulfhydrylase | O-Acetyl-L-serine + Thiosulfate => Acetate + S-Sulfo-L-cysteine | cytosol | 2.5.1.47 | WP_028794398.1 | -

Genes: WP_028793015.1, WP_038013544.1, WP_084619155.1, WP_028794699.1, WP_038013990.1, WP_028794772.1, WP_028793348.1, WP_028794778.1, WP_028795260.1, WP_028795845.1, WP_028794398.1